CTP biosynthesis via de novo pathway in Rhodococcus coprophilus

Class: Pyrimidine metabolism. Proteins placed by automatic annotation (unreviewed entries).

Sub-pathway: UDP from UMP (UMPK route)
Step 1 of 1: UMP kinase (EC 2.7.4.22). Genes: pyrH (NCTC10994_00969, A0A2X4TPR2)
  UMP + ATP = UDP + ADP [RHEA:24400]

Sub-pathway: CTP from UDP
Step 2 of 2: CTP synthase (glutamine hydrolyzing) (EC 6.3.4.2). Genes: pyrG (NCTC10994_00289, A0A2X4TMY6)
  UTP + L-glutamine + ATP + H2O = CTP + L-glutamate + ADP + phosphate + 2 H(+) [RHEA:26426]
  L-glutamine + H2O = L-glutamate + NH4(+) [RHEA:15889]
  UTP + NH4(+) + ATP = CTP + ADP + phosphate + 2 H(+) [RHEA:16597]
